Lipid A biosynthesis in Propionibacterium freudenreichii sub freudenreichii 20271T

Genome GCF_000940845.1 (Actinomycetota); 1 of 9 orthologous groups present.

- LpxP, Palmitoleoyl-ACP: Kdo2-lipid-IV acyltransferase (COG1560; EC 2.3.1.242): RM25_RS04665 (WP_060759080.1, 292 aa)
  (9Z)-hexadecenoyl-[ACP] + alpha-Kdo-(2->4)-alpha-Kdo-(2->6)-lipid IVA (E. coli) = (9Z)-hexadecenoyl-(Kdo)2-lipid IVA (E. coli) + holo-[ACP]
Not found in this genome: LpxA (COG1043), LpxC (COG0774), LpxD (COG1044), LpxB (COG0763), LpxK (COG1663), KdsA (COG2877), KdsB (COG1212), KdtA (COG1519)
